Organism: Cryomorpha ignava. Proteins placed by automatic annotation (unreviewed entries).

Member: gamma-glutamyltransferase (EC 2.3.2.2); glutathione gamma-glutamate hydrolase (EC 3.4.19.13). Genes: ggt (G3O08_03135, A0A7K3WLG7)
  an N-terminal (5-L-glutamyl)-[peptide] + an alpha-amino acid = 5-L-glutamyl amino acid + an N-terminal L-alpha-aminoacyl-[peptide] [RHEA:23904]
  glutathione + H2O = L-cysteinylglycine + L-glutamate [RHEA:28807]
  an S-substituted glutathione + H2O = an S-substituted L-cysteinylglycine + L-glutamate [RHEA:59468]
Member: glutathione gamma-glutamate hydrolase (EC 3.4.19.13); gamma-glutamyltransferase (EC 2.3.2.2). Genes: ggt (G3O08_17125, A0A7K3WVZ2)
  glutathione + H2O = L-cysteinylglycine + L-glutamate [RHEA:28807]
  an N-terminal (5-L-glutamyl)-[peptide] + an alpha-amino acid = 5-L-glutamyl amino acid + an N-terminal L-alpha-aminoacyl-[peptide] [RHEA:23904]
  an S-substituted glutathione + H2O = an S-substituted L-cysteinylglycine + L-glutamate [RHEA:59468]

Pathway: glutathione metabolism (sulfur metabolism) in Cryomorpha ignava.
